Organism: Pseudoroseomonas cervicalis PL22-11A, genome GCF_027920465.1 (Alphaproteobacteria); 5 of 11 orthologous groups of one pathway present.

- SsnA, Cytosine deaminase (COG0402; EC 3.5.4.1): PFY06_RS00330 (WP_007004272.1, 477 aa), PFY06_RS02035 (WP_271136788.1, 437 aa), PFY06_RS08095 (WP_271137855.1, 497 aa), PFY06_RS08190 (WP_271137873.1, 465 aa), PFY06_RS09200 (WP_271134979.1, 459 aa), PFY06_RS13280 (WP_271135705.1, 477 aa), PFY06_RS19995 (WP_271138446.1, 398 aa)
- Upp, Uracil phosphoribosyltransferase (COG0035; EC 2.4.2.9): PFY06_RS18570 (WP_271138107.1, 221 aa)
- NrdB, Ribonucleotide reductase beta subunit (COG0208; EC 1.17.4.1): PFY06_RS14370 (WP_007003103.1, 343 aa)
- NrdA, Ribonucleotide reductase alpha subunit (COG0209; EC 1.17.4.1): PFY06_RS14380 (WP_271135905.1, 633 aa), PFY06_RS21060 (WP_271138668.1, 806 aa)
- URH1, Pyrimidine-specific ribonucleoside hydrolase (COG1957; EC 3.2.2.8): PFY06_RS11010 (WP_271135293.1, 311 aa)
Not found in this genome: Cdd (COG0295), PyrR (COG2065), Udk (COG0572), DeoA (COG0213), Tdk (COG1435), Udp (COG2820)

Pathway or system: Pyrimidine salvage.
